Lysine biosynthesis in Kosakonia quasisacchari
Subsystem of 2529380.3 (emmamglass/ProbioticsAndWomensHealth), a genome-scale metabolic model of Kosakonia quasisacchari. It holds 13 reactions and 25 genes.
The model file names no subsystems; reactions are grouped by the subsystem or pathway that their identifiers have in BiGG, VMH, KEGG or MetaCyc, so a group may be only a fragment of its pathway.
Identifiers like enr:H650_13265 are KEGG genes, often of other species, which seem to stand in for this genome's matching genes.

reaction | equation | compartment | EC | gene rule | PMID
N-Succinyl-L-2,6-Diaminoheptanedioate:2-Oxoglutarate Amino-Transferase | N-Succinyl-L-2,6-diaminopimelate + 2-Oxoglutarate ⇌ N-Succinyl-L-2-amino-6-oxopimelate + L-Glutamate | cytosol | 2.6.1.17 | enr:H650_13265 | -
2-Aminoadipic Aminotransferase | L-2-Aminoadipate + 2-Oxoglutarate ⇌ 2-Oxoadipate + L-Glutamate | cytosol | 2.6.1.39 | obg:Verru16b_03350 or amt:Amet_0031 or rhz:RHPLAN_47570 or pft:JBW_04222 or sti:Sthe_2225 or kbs:EPA93_02230 or hhl:Halha_1641 | -
Succinyl-Coa:2,3,4,5-Tetrahydropyridine-2,6-Dicarboxylate N-Succinyltransferase | H2O + Succinyl-CoA + tetrahydrodipicolinate ⇌ N-Succinyl-L-2-amino-6-oxopimelate + CoA | cytosol | 2.3.1.117 | ksa:C813_10960 or slau:SLA_1436 | -
Homocitrate Synthase | H2O + Acetyl-CoA + 2-Oxoglutarate → Homocitrate + CoA + H+ | cytosol | 2.3.3.14, 4.1.3.21 | enr:H650_03260 | -
N-Succinyl-LL-2,6-diaminoheptanedioate amidohydrolase | N-Succinyl-L-2,6-diaminopimelate + H2O ⇌ Succinate + LL-2,6-Diaminopimelate | cytosol | 3.5.1.18 | enr:H650_08130 | -
Ll-Dap Aminotransferase | LL-2,6-Diaminopimelate + 2-Oxoglutarate → H2O + L-Glutamate + H+ + tetrahydrodipicolinate | cytosol | 2.6.1.83 | mmh:Mmah_1388 | -
Acetyl-CoA:L-2,3,4,5-tetrahydrodipicolinate N2-acetyltransferase | tetrahydrodipicolinate + H2O + Acetyl-CoA ⇌ L-2-Acetamido-6-oxopimelate + CoA | cytosol | 2.3.1.89 | panc:E2636_10900 | -
(S)-2,3,4,5-tetrahydropyridine-2,6-dicarboxylate:NAD(P)+ oxidoreductase | NAD + tetrahydrodipicolinate ⇌ Dihydrodipicolinate + NADH + H+ | cytosol | 1.3.1.26 | ksa:C813_11530 | -
(S)-2,3,4,5-tetrahydropyridine-2,6-dicarboxylate:NAD(P)+ oxidoreductase | NADP + tetrahydrodipicolinate ⇌ NADPH + H+ + Dihydrodipicolinate | cytosol | 1.3.1.26 | ksa:C813_11530 | -
DAPE | LL-2,6-Diaminopimelate ⇌ meso-2,6-Diaminopimelate | cytosol | 5.1.1.7 | enr:H650_16185 | -
DAP-decarboxylase | meso-2,6-Diaminopimelate + H+ → CO2 + L-Lysine | cytosol | 4.1.1.20 | caer:CSV91_01285 or barn:D1092_01045 or enr:H650_10430 | -
Udp-N-Acetylmuramoyl-L-Alanyl-D-Glutamate:(L)-Meso-2,6-Diaminoheptanedioate Gamma-Ligase (Adp-Forming) | ATP + meso-2,6-Diaminopimelate + UDP-N-acetylmuramoyl-L-alanyl-D-glutamate → UDP-N-acetylmuramoyl-L-alanyl-D-gamma-glutamyl-meso-2-6-diaminopimelate + ADP + Phosphate + H+ | cytosol | 6.3.2.13 | ksa:C813_11325 | -
UDP-N-acetylmuramoyl-L-alanyl-D-glutamyl-meso-2,6-diaminopimeloyl-D-alanyl-D-alanine synthetase | Ala-Ala + UDP-N-acetylmuramoyl-L-alanyl-D-gamma-glutamyl-meso-2-6-diaminopimelate + ATP ⇌ UDP-N-acetylmuramoyl-L-alanyl-D-glutamyl-6-carboxy-L-lysyl-D-alanyl- D-alanine + ADP + Phosphate + H+ | cytosol | 6.3.2.10, 6.3.2.15 | hmo:HM1_1592 or enr:H650_19260 or halk:CUU95_12670 or mmc:Mmcs_4665 or kim:G3T16_04170 | -